Organism: Kingdonia uniflora. Proteins placed by automatic annotation (unreviewed entries).

Sub-pathway: isopentenyl diphosphate from 1-deoxy-D-xylulose 5-phosphate
Step 1 of 6: 1-deoxy-D-xylulose-5-phosphate reductoisomerase (EC 1.1.1.267). Genes: GIB67_019275 (A0A7J7N048), GIB67_022743 (A0A7J7NF14)
  2-C-methyl-D-erythritol 4-phosphate + NADP(+) = 1-deoxy-D-xylulose 5-phosphate + NADPH + H(+) [RHEA:13717]
Step 4 of 6: 2-C-methyl-D-erythritol 2,4-cyclodiphosphate synthase (EC 4.6.1.12). Genes: GIB67_037169 (A0A7J7MRU4)
  4-CDP-2-C-methyl-D-erythritol 2-phosphate = 2-C-methyl-D-erythritol 2,4-cyclic diphosphate + CMP [RHEA:23864]

Not placed at a step:
Other members. Genes: GIB67_033627 (A0A7J7LAJ0)

Pathway: isopentenyl diphosphate biosynthesis via DXP pathway (isoprenoid biosynthesis) in Kingdonia uniflora.
